Pathway: Tryptophan metabolism - Mycobacterium burgundiense
KEGG pathway mbug00380
Organism: Mycobacterium burgundiense (Prokaryotes > Bacteria > Actinomycetota > Mycolicibacterium)
Projected from a reference pathway through KEGG orthologs, so not all of it need apply to this organism.
Only part of this genome's gene assignments is listed here.
Class: Metabolism > Amino acid metabolism

Reactions:
2-Amino-3-carboxymuconate semialdehyde => 2-Aminomuconate semialdehyde. 2-Amino-3-carboxymuconate semialdehyde <=> 2-Aminomuconate semialdehyde + CO2 (R04323, EC 4.1.1.45). Catalysed by aminocarboxymuconate-semialdehyde decarboxylase: MU0053_004332.
3-Hydroxyanthranilate => Cinnavalininate. 2 3-Hydroxyanthranilate + 4 Oxygen <=> Cinnavalininate + 2 Superoxide + 2 Hydrogen peroxide + 2 H+ (R02670, EC 1.11.1.21, 1.11.1.6). Catalysed by catalase: MU0053_000962, MU0053_004715; catalase-peroxidase: katG (MU0053_002429), katG (MU0053_002451).
Indole-3-acetaldehyde => Indole-3-acetate. Indole-3-acetaldehyde + NAD+ + H2O <=> Indole-3-acetate + NADH + H+ (R02678, EC 1.2.1.3). Catalysed by aldehyde dehydrogenase (NAD+): MU0053_000511, MU0053_000559, MU0053_001343, MU0053_001473, MU0053_001699, MU0053_001706, MU0053_002315, MU0053_004346, MU0053_004496, MU0053_004674, MU0053_004748, MU0053_004996, MU0053_005044.
(Indol-3-yl)acetamide => Indole-3-acetate. (Indol-3-yl)acetamide + H2O <=> Indole-3-acetate + Ammonia (R03096, EC 3.5.1.4). Catalysed by amidase: MU0053_000684, MU0053_001199, MU0053_001775, MU0053_003192, MU0053_004862.
3-Indoleacetonitrile => Indole-3-acetate. 3-Indoleacetonitrile + 2 H2O <=> Indole-3-acetate + Ammonia (R03093, EC 3.5.5.1). Catalysed by nitrilase: MU0053_001912.
3-Hydroxykynurenamine => 4,8-Dihydroxyquinoline. 3-Hydroxykynurenamine + Oxygen <=> 4,8-Dihydroxyquinoline + Ammonia + Hydrogen peroxide (R04907, EC 1.4.3.4). Catalysed by monoamine oxidase: MU0053_000204, MU0053_003462.
2-Oxoadipate => Glutaryl-CoA. 2-Oxoadipate + CoA + NAD+ <=> Glutaryl-CoA + CO2 + NADH + H+ (R01933, EC 1.2.1.-). Catalysed by dihydrolipoyl dehydrogenase: lpdA (MU0053_004031).
Crotonoyl-CoA => (S)-3-Hydroxybutanoyl-CoA. (S)-3-Hydroxybutanoyl-CoA <=> Crotonoyl-CoA + H2O (R03026, EC 4.2.1.17). Catalysed by enoyl-CoA hydratase: MU0053_000990, MU0053_001576, MU0053_002698, MU0053_003308; 3-hydroxyacyl-CoA dehydrogenase / enoyl-CoA hydratase / 3-hydroxybutyryl-CoA epimerase: MU0053_000691.
(S)-3-Hydroxybutanoyl-CoA => Acetoacetyl-CoA. (S)-3-Hydroxybutanoyl-CoA + NAD+ <=> Acetoacetyl-CoA + NADH + H+ (R01975, EC 1.1.1.35). Catalysed by 3-hydroxyacyl-CoA dehydrogenase / enoyl-CoA hydratase / 3-hydroxybutyryl-CoA epimerase: MU0053_000691.
Acetoacetyl-CoA => Acetyl-CoA. 2 Acetyl-CoA <=> CoA + Acetoacetyl-CoA (R00238, EC 2.3.1.9). Catalysed by acetyl-CoA C-acetyltransferase: MU0053_000461, MU0053_000523, MU0053_000690, MU0053_000814, MU0053_000993, MU0053_001320, MU0053_001322, MU0053_001384, MU0053_001661, MU0053_002375, MU0053_003528, MU0053_004323, MU0053_004347, MU0053_004988, MU0053_005040.
5-Hydroxykynurenamine => 4,6-Dihydroxyquinoline. 5-Hydroxykynurenamine + H2O + Oxygen <=> 4,6-Dihydroxyquinoline + Ammonia + Hydrogen peroxide + H2O (R04908, EC 1.4.3.4). Catalysed by monoamine oxidase: MU0053_000204, MU0053_003462.
Serotonin => 5-Hydroxyindoleacetaldehyde. Serotonin + H2O + Oxygen <=> 5-Hydroxyindoleacetaldehyde + Ammonia + Hydrogen peroxide (R02908, EC 1.4.3.4). Catalysed by monoamine oxidase: MU0053_000204, MU0053_003462.
5-Hydroxyindoleacetaldehyde => 5-Hydroxyindoleacetate. 5-Hydroxyindoleacetaldehyde + NAD+ + H2O <=> 5-Hydroxyindoleacetate + H+ + NADH (R04903, EC 1.2.1.3). Catalysed by aldehyde dehydrogenase (NAD+): MU0053_000511, MU0053_000559, MU0053_001343, MU0053_001473, MU0053_001699, MU0053_001706, MU0053_002315, MU0053_004346, MU0053_004496, MU0053_004674, MU0053_004748, MU0053_004996, MU0053_005044.
Tryptamine => Indole-3-acetaldehyde. Tryptamine + H2O + Oxygen <=> Indole-3-acetaldehyde + Ammonia + Hydrogen peroxide (R02173, EC 1.4.3.4). Catalysed by monoamine oxidase: MU0053_000204, MU0053_003462.
